Lysine biosynthesis II

Organism: Physcomitrella patens
Source: Plant Reactome R-PPA-1119283; GO: obsolete L-lysine biosynthetic process via diaminopimelate and L-2-acetamido-6-oxoheptanedioate (GO:0033360)

Inferred computationally, by protein orthology, from the curated rice pathway; names of forms and residue numbers follow that pathway's proteins.

Part of: Amino acid biosynthesis

Steps, following the curated links (steps without a link are placed after those that make their inputs):

Step 1: aspartate kinase
Reaction: L-Asp + ATP → L-aspartyl-4-phosphate + ADP
Compartment: cytosol
Catalyst: aspartate kinase, aspartate kinase activity (EC 2.7.2.4)
Where:
  L-Asp = L-aspartate(1-)
  L-aspartyl-4-phosphate = 4-phospho-L-aspartic acid
  aspartate kinase = any of Homologues of aspartokinase (LOC_OS03G63330.1), Homologues of bifunctional aspartokinase/homoserine dehydrogenase (LOC_OS08G25390.1)
  Homologues of aspartokinase (LOC_OS03G63330.1) = any of LOC112274148, LOC112274716
  Homologues of bifunctional aspartokinase/homoserine dehydrogenase (LOC_OS08G25390.1) = any of LOC112277534, Pp3c5_15490, LOC112293631
Followed by: step 2
Leads on, in another pathway, to: aspartate-semialdehyde dehydrogenase plastidic (in Lysine biosynthesis VI)

Step 2: aspartate-semialdehyde dehydrogenase
Reaction: L-aspartyl-4-phosphate + NADPH + H+ → L-aspartate-semialdehyde + NADP+ + Pi
Compartment: cytosol
Catalyst: aspartate-semialdehyde dehydrogenase, aspartate-semialdehyde dehydrogenase (NADP+) activity (EC 1.2.1.11)
Where:
  L-aspartate-semialdehyde = L-aspartic 4-semialdehyde
  aspartate-semialdehyde dehydrogenase = any of Homologues of semialdehyde dehydrogenase (LOC_OS03G42110.1), LOC112282327
  Homologues of semialdehyde dehydrogenase (LOC_OS03G42110.1) = any of LOC112285375, LOC112276744
Followed by: step 3
Leads on, in another pathway, to: homoserine dehydrogenase (in Homoserine biosynthesis)

Step 3: dihydrodipicolinate synthase
Reaction: L-aspartate-semialdehyde + PYR → L-2,3-dihydrodipicolinate + 2 H2O
Compartment: cytosol
Catalyst: Homologues of dihydrodipicolinate synthase (LOC_OS04G48540.1), 4-hydroxy-tetrahydrodipicolinate synthase activity (EC 4.3.3.7)
Where:
  PYR = pyruvate
  L-2,3-dihydrodipicolinate = (S)-2,3-dihydrodipicolinic acid
  Homologues of dihydrodipicolinate synthase (LOC_OS04G48540.1) = any of LOC112282977, LOC112284082
Followed by: step 4
Leads on, in another pathway, to: dihydrodipicolinate reductase plastidic (in Lysine biosynthesis VI)

Step 4: dihydrodipicolinate reductase
Reaction: L-2,3-dihydrodipicolinate + NAD(P)H + H+ → tetrahydrodipicolinate + NAD(P)+
Compartment: cytosol
Catalyst: dihydrodipicolinate reductase, 4-hydroxy-tetrahydrodipicolinate reductase activity (EC 1.17.1.8)
Where:
  NAD(P)H = any of NADH, NADPH
  tetrahydrodipicolinate = (S)-2,3,4,5-tetrahydrodipicolinate(2-)
  NAD(P)+ = any of NAD+, NADP+
  dihydrodipicolinate reductase = any of LOC112274247, Homologues of semialdehyde dehydrogenase (LOC_OS03G42110.1), LOC112292673, LOC112278499, Homologues of glyceraldehyde-3-phosphate dehydrogenase (LOC_OS04G40950.1), Homologues of glyceraldehyde-3-phosphate dehydrogenase (LOC_OS06G45590.1), Homologues of glyceraldehyde-3-phosphate dehydrogenase (LOC_OS08G03290.1)
  Homologues of glyceraldehyde-3-phosphate dehydrogenase (LOC_OS04G40950.1) = any of LOC112276094, LOC112273064, LOC112295454, LOC112275597, LOC112276322, LOC112274459, LOC112277008, LOC112285514
  Homologues of glyceraldehyde-3-phosphate dehydrogenase (LOC_OS06G45590.1) = any of LOC112283220, Pp3c25_13970, LOC112283222
  Homologues of glyceraldehyde-3-phosphate dehydrogenase (LOC_OS08G03290.1) = any of LOC112276094, LOC112273064, LOC112275597, LOC112295454, LOC112276322, LOC112274459, LOC112277008, LOC112285514
Leads on, in another pathway, to: diaminopimelate aminotransferase plastidic (in Lysine biosynthesis VI)

Step 5: diaminopimelate decarboxylase
Reaction: meso-diaminopimelate → CO2 + L-Lys
Compartment: cytosol
Catalyst: Homologues of pyridoxal-dependent decarboxylase protein (LOC_OS02G24354.1), diaminopimelate decarboxylase activity (EC 4.1.1.20)
Where:
  meso-diaminopimelate = meso-2,6-diaminopimelic acid
  L-Lys = L-lysinium(1+)
  Homologues of pyridoxal-dependent decarboxylase protein (LOC_OS02G24354.1) = any of LOC112276827, LOC112275933

Genes (26): LOC112273064, LOC112274148, LOC112274247, LOC112274459, LOC112274716, LOC112275597, LOC112275933, LOC112276094, LOC112276322, LOC112276744, LOC112276827, LOC112277008, LOC112277534, LOC112278499, LOC112282327, LOC112282977, LOC112283220, LOC112283222, LOC112284082, LOC112285375, LOC112285514, LOC112292673, LOC112293631, LOC112295454, Pp3c25_13970, Pp3c5_15490